One subsystem of EMBL GEMs Streptomyces griseoaurantiacus M045, a genome-scale metabolic model of Streptomyces griseoaurantiacus M045: 5 reactions and 4 genes.
The model file names no subsystems; reactions are grouped by the subsystem or pathway that their identifiers have in BiGG, VMH, KEGG or MetaCyc, so a group may be only a fragment of its pathway.

reaction | equation | compartment | EC | gene rule | PMID
Benzoylsuccinyl-CoA thiolase | Coenzyme A + 4 H+ + O-Succinylbenzoyl-CoA <-> Succinyl-CoA + Benzoyl-CoA | cytosol | - | - | -
Succinyl:benzoate CoA transferase | 4 H+ + Succinyl-CoA + Benzoate <-> Succinate + Benzoyl-CoA | cytosol | - | - | -
Benzyl alcohol dehydrogenase | Nicotinamide adenine dinucleotide + Benzyl alcohol <-> H+ + Nicotinamide adenine dinucleotide - reduced + Benzaldehyde | cytosol | 1.1.1.90 | WP_006140051.1 or WP_078631149.1 | -
Benzaldehyde dehydrogenase | H2O + Nicotinamide adenine dinucleotide + Benzaldehyde -> 2 H+ + Nicotinamide adenine dinucleotide - reduced + Benzoate | cytosol | 1.2.1.29 | WP_006139954.1 or OHB09_RS25705 [WP_006142756_1] | -
VNDH 2 | H2O + Nicotinamide adenine dinucleotide + 4-Hydroxybenzaldehyde -> 4-Hydroxybenzoate + 2 H+ + Nicotinamide adenine dinucleotide - reduced | cytosol | 1.2.1.64 | OHB09_RS25705 [WP_006142756_1] | -

Subsystem: Aromatic Compound degradation